Phosphatidylcholine biosynthesis in Egretta garzetta

Class: Phospholipid metabolism. Proteins placed by automatic annotation (unreviewed entries).

Sub-pathway: phosphatidylcholine from phosphocholine
Step 1 of 2: choline-phosphate cytidylyltransferase (EC 2.7.7.15). Genes: Z169_08108 (A0A091J0N7), Z169_09111 (A0A091JNR0)
  phosphocholine + CTP + H(+) = CDP-choline + diphosphate [RHEA:18997]

Not placed at a step:
Member. Genes: Z169_15690 (A0A091IZP1)
  1,2-di-(9Z,12Z,15Z-octadecatrienoyl)-sn-glycero-3-phosphoethanolamine + S-adenosyl-L-methionine = 1,2-di-(9Z,12Z,15Z-octadecatrienoyl)-sn-glycero-3-phospho-N-methylethanolamine + S-adenosyl-L-homocysteine + H(+) [RHEA:70751]
  1-hexadecanoyl-2-(4Z,7Z,10Z,13Z,16Z,19Z-docosahexaenoyl)-sn-glycero-3-phospho-N,N-dimethylethanolamine + S-adenosyl-L-methionine = 1-hexadecanoyl-2-(4Z,7Z,10Z,13Z,16Z,19Z-docosahexaenoyl)-sn-glycero-3-phosphocholine + S-adenosyl-L-homocysteine + H(+) [RHEA:70771]
  1,2-di-(9Z-octadecenoyl)-sn-glycero-3-phospho-N,N-dimethylethanolamine + S-adenosyl-L-methionine = 1,2-di-(9Z-octadecenoyl)-sn-glycero-3-phosphocholine + S-adenosyl-L-homocysteine + H(+) [RHEA:70623]
  1,2-di-(9Z-octadecenoyl)-sn-glycero-3-phospho-N-methylethanolamine + S-adenosyl-L-methionine = 1,2-di-(9Z-octadecenoyl)-sn-glycero-3-phospho-N,N-dimethylethanolamine + S-adenosyl-L-homocysteine + H(+) [RHEA:46112]
  1-hexadecanoyl-2-(4Z,7Z,10Z,13Z,16Z,19Z-docosahexaenoyl)-sn-glycero-3-phospho-N-methylethanolamine + S-adenosyl-L-methionine = 1-hexadecanoyl-2-(4Z,7Z,10Z,13Z,16Z,19Z-docosahexaenoyl)-sn-glycero-3-phospho-N,N-dimethylethanolamine + S-adenosyl-L-homocysteine + H(+) [RHEA:70767]
  1,2-di-(9Z-octadecenoyl)-sn-glycero-3-phosphoethanolamine + S-adenosyl-L-methionine = 1,2-di-(9Z-octadecenoyl)-sn-glycero-3-phospho-N-methylethanolamine + S-adenosyl-L-homocysteine + H(+) [RHEA:70619]
  1-hexadecanoyl-2-(4Z,7Z,10Z,13Z,16Z,19Z-docosahexaenoyl)-sn-glycero-3-phosphoethanolamine + S-adenosyl-L-methionine = 1-hexadecanoyl-2-(4Z,7Z,10Z,13Z,16Z,19Z-docosahexaenoyl)-sn-glycero-3-phospho-N-methylethanolamine + S-adenosyl-L-homocysteine + H(+) [RHEA:70763]
  1,2-di-(9Z,12Z-octadecadienoyl)-sn-glycero-3-phospho-N,N-dimethylethanolamine + S-adenosyl-L-methionine = 1,2-di-(9Z,12Z-octadecadienoyl)-sn-glycero-3-phosphocholine + S-adenosyl-L-homocysteine + H(+) [RHEA:70747]
  1,2-di-(9Z,12Z-octadecadienoyl)-sn-glycero-3-phospho-N-methylethanolamine + S-adenosyl-L-methionine = 1,2-di-(9Z,12Z-octadecadienoyl)-sn-glycero-3-phospho-N,N-dimethylethanolamine + S-adenosyl-L-homocysteine + H(+) [RHEA:70743]
  1,2-di-(9Z,12Z,15Z-octadecatrienoyl)-sn-glycero-3-phospho-N,N-dimethylethanolamine + S-adenosyl-L-methionine = 1,2-di-(9Z,12Z,15Z-octadecatrienoyl)-sn-glycero-3-phosphocholine + S-adenosyl-L-homocysteine + H(+) [RHEA:70759]
  1,2-di-(9Z,12Z,15Z-octadecatrienoyl)-sn-glycero-3-phospho-N-methylethanolamine + S-adenosyl-L-methionine = 1,2-di-(9Z,12Z,15Z-octadecatrienoyl)-sn-glycero-3-phospho-N,N-dimethylethanolamine + S-adenosyl-L-homocysteine + H(+) [RHEA:70755]
  1,2-di-(9Z,12Z-octadecadienoyl)-sn-glycero-3-phosphoethanolamine + S-adenosyl-L-methionine = 1,2-di-(9Z,12Z-octadecadienoyl)-sn-glycero-3-phospho-N-methylethanolamine + S-adenosyl-L-homocysteine + H(+) [RHEA:70739]
